Nemania serpens AK0226 v1.0 (NsAK0226_1)
========================================

Carbohydrate-active enzymes of this genome, by CAZy family (JGI protein ids).
Taxonomy ID: 109381
Lineage: cellular organisms; Eukaryota; Opisthokonta; Fungi; Dikarya; Ascomycota; saccharomyceta; Pezizomycotina; leotiomyceta; sordariomyceta; Sordariomycetes; Xylariomycetidae; Xylariales; Xylariaceae; Nemania
PMID: 34797921
Glycoside Hydrolases (GH) in 234 proteins; GlycosylTransferases (GT) in 85 proteins; Polysaccharide Lyases (PL) in 16 proteins; Carbohydrate Esterases (CE) in 26 proteins; Auxiliary Activitys (AA) in 82 proteins; Carbohydrate-Binding Modules (CBM) in 55 proteins

GH1 (1): 12437
GH2 (9): 435119; 409972; 154133; 95131; 53830; 18008; 40105; 390921; 416518
GH3 (14): 447391; 385235; 392735; 39694; 441832; 401120; 401420; 418526; 426560; 231923; 385205; 385734; 391324; 314771
GH5 (13): 68377; 360214; 433793; 12265; 411318; 174161; 397213; 379792; 384577; 446138; 92156; 352294; 420167
GH6 (1): 434014
GH7 (4): 421480; 430833; 435145; 408123
GH7+CBM1 (1): 426998
GH10 (1): 441848
GH10+CBM1 (1): 395894
GH11 (2): 412260; 132512
GH11+CBM1 (1): 116910
GH12 (3): 401567; 26941; 441256
GH13 (1): 398406
GH13+GH133 (1): 393775
GH15 (1): 242589
GH15+CBM20 (2): 234758; 396997
GH16 (15): 440601; 163716; 453475; 441615; 392475; 384487; 248147; 375408; 454268; 438114; 207390; 306911; 446699; 405173; 353048
GH17 (7): 451111; 427035; 428478; 405893; 172595; 392299; 448958
GH18 (12): 415293; 132835; 450843; 440329; 448874; 393704; 438296; 182363; 447586; 451332; 426990; 380783
GH18+CBM1 (2): 290937; 217156
GH20 (2): 399778; 410510
GH25 (1): 88102
GH27 (1): 71807
GH28 (6): 379434; 135119; 185461; 324254; 405842; 386634
GH29 (1): 451611
GH30 (4): 440635; 46581; 166434; 416678
GH31 (5): 22525; 344521; 435244; 156017; 17892
GH32 (1): 420207
GH35 (2): 438089; 368317
GH36 (1): 285617
GH37 (2): 74974; 52589
GH38 (1): 208965
GH43 (6): 294447; 381184; 416251; 440154; 379449; 405765
GH43+CBM35 (2): 448044; 402122
GH43+CBM91 (3): 167079; 418547; 398669
GH43+CBMnc (2): 427068; 412524
GH45 (1): 347943
GH47 (7): 312975; 441374; 30027; 427134; 441797; 395122; 440214
GH51 (1): 435028
GH53 (1): 393725
GH54+CBM42 (2): 80420; 329391
GH55 (7): 441740; 381661; 247548; 442232; 438703; 413955; 24408
GH62 (1): 412285
GH63 (1): 365282
GH64 (5): 432165; 407589; 446687; 447343; 381963
GH67 (1): 399454
GH71 (2): 313483; 152068
GH71+CBM24+CBM24 (1): 391880
GH72 (3): 79976; 25166; 396776
GH72+CBM43 (2): 435907; 422027
GH74+CBM1 (1): 415927
GH75 (1): 379911
GH76 (10): 384218; 417380; 161092; 366160; 401504; 413193; 423786; 380931; 118114; 220215
GH78 (2): 435017; 445764
GH79 (2): 205056; 447741
GH81 (1): 45704
GH81+CBM92 (1): 440488
GH89 (1): 424773
GH92 (7): 326014; 441759; 445589; 195948; 24632; 288295; 392311
GH93 (2): 440291; 193677
GH94 (1): 422029
GH95 (2): 415123; 336102
GH105 (3): 151440; 190308; 253291
GH115 (1): 381113
GH125 (3): 434967; 199573; 437934
GH127 (1): 391407
GH128 (4): 453373; 425118; 402900; 395446
GH131 (1): 447965
GH131+CBM1 (1): 120518
GH132 (2): 430819; 388530
GH142 (1): 399256
GH146 (2): 466; 380058
GH152 (1): 59190
GH154 (1): 71357
GH195 (1): 203994
GHnc (5): 403644; 177435; 398022; 381345; 429340
GT1 (7): 432780; 394676; 454362; 395874; 262158; 422164; 367220
GT2 (10): 409781; 379797; 202186; 357346; 406410; 429765; 379802; 384788; 444269; 51460
GT3 (1): 380719
GT4 (3): 303431; 240593; 429575
GT8 (3): 406600; 362099; 264673
GT15 (6): 439857; 393497; 350638; 448109; 439310; 106328
GT17 (1): 379025
GT20 (3): 117597; 427063; 436433
GT21 (1): 406312
GT22 (4): 435; 114229; 389584; 441859
GT24 (1): 391295
GT31 (1): 13238
GT32 (2): 417079; 146462
GT33 (1): 46239
GT34 (2): 207410; 402561
GT35 (1): 432267
GT39 (3): 300199; 398052; 433358
GT41 (1): 266782
GT48 (1): 193088
GT50 (1): 339833
GT57 (2): 60498; 411887
GT58 (1): 441742
GT59 (1): 407424
GT61 (1): 201741
GT62 (3): 260148; 388699; 384855
GT66 (1): 386892
GT69 (1): 292735
GT71 (1): 434771
GT76 (1): 409678
GT90 (5): 312933; 383750; 262418; 391588; 450789
GT139 (1): 106348
GTnc (14): 49318; 375415; 376344; 448805; 441054; 449596; 417073; 393393; 408054; 437023; 186875; 417320; 437238; 399518
PL1 (5): 438138; 107955; 270444; 254419; 432976
PL3 (2): 439623; 272286
PL4 (3): 191634; 113362; 313371
PL7 (2): 412262; 407683
PL9 (1): 9000
PL20 (1): 292714
PL26 (1): 108958
PL42 (1): 283267
CE1 (6): 439010; 258299; 227456; 102151; 441503; 84316
CE3 (1): 294555
CE4 (2): 386205; 444381
CE5 (2): 218885; 432291
CE5+CBM1 (1): 415147
CE8 (2): 333647; 400206
CE9 (1): 22133
CE12 (4): 178085; 443333; 357004; 262994
CE15 (2): 433970; 450039
CE16 (3): 118569; 393658; 423121
CEnc (1): 90711
AA1 (11): 428726; 11117; 427197; 389826; 321891; 434980; 445727; 442135; 240913; 363001; 414033
AA2 (2): 282121; 397369
AA3 (20): 89379; 438303; 400080; 450828; 210831; 164435; 111427; 418266; 347168; 284751; 439304; 402799; 445115; 436503; 407444; 404881; 38484; 104834; 450158; 388915
AA4 (2): 440598; 427645
AA5 (2): 238997; 431102
AA6 (1): 216859
AA7 (3): 39136; 438324; 385772
AA8 (3): 434864; 254214; 451603
AA8+AA3 (1): 442502
AA8+AA3+CBM1 (1): 448656
AA9 (20): 156046; 425541; 399685; 413503; 444829; 425955; 387767; 445416; 390128; 431478; 10700; 442254; 394892; 452381; 65592; 445950; 411311; 450132; 272096; 390632
AA9+CBM1 (3): 361429; 449876; 432167
AA9+CBM18 (1): 449232
AA11 (3): 245298; 406132; 201640
AA12 (3): 454085; 382798; 454222
AA14 (1): 430539
AA16 (2): 438769; 422502
CBM1 (1): 442945
CBM1+GH43+CBM91 (1): 443163
CBM1+GH5 (2): 402649; 382599
CBM1+GH6 (1): 434795
CBM13 (1): 449686
CBM18+CBM18+GH18 (2): 444582; 435372
CBM18+CE4+CBM18 (1): 438748
CBM18+GH16 (1): 432393
CBM21 (1): 361108
CBM32+AA5 (1): 190593
CBM48 (2): 244838; 400047
CBM48+GH13 (1): 391983
CBM50 (3): 441242; 444037; 256163
CBM50+CBM18+CBM18+CBM50 (1): 290647
CBM50+CBM50 (1): 417968
CBM50+CBM50+CBM50+CBM50 (1): 174817
CBM50+CBM50+CBM50+CBM50+CBM50 (1): 450483
CBM52 (1): 401073
CBM63 (1): 109015
CBMnc (1): 447888